Galactose metabolism in Blastocystis sp. ATCC 50177/Nand II

Class: Carbohydrate metabolism. Proteins placed by automatic annotation (unreviewed entries).

Member: UDP-glucose 4-epimerase (EC 5.1.3.2). Genes: AV274_6153 (A0A196S4Z3), AV274_5436 (A0A196S789)
  UDP-alpha-D-glucose = UDP-alpha-D-galactose [RHEA:22168]
